Carbohydrate-active enzymes of one genome, by CAZy family (locus or protein name [GenBank protein]).
Glycoside Hydrolases (GH) in 38 proteins; GlycosylTransferases (GT) in 55 proteins; Polysaccharide Lyases (PL) in 3 proteins; Carbohydrate Esterases (CE) in 5 proteins; Auxiliary Activitys (AA) in 1 proteins; Carbohydrate-Binding Modules (CBM) in 10 proteins

GH3 (2): HUT21_10440 (NagZ) [QTU28802.1]; HUT21_13580 (BglX) [QTU25337.1]
GH13 (4): HUT21_05740 [QTU23871.1]; HUT21_27000 (TreC) [QTU27888.1]; HUT21_05800 [QTU23883.1]; HUT21_05795 (TreS) [QTU23882.1]
GH15 (1): HUT21_30770 [QTU28597.1]
GH17 (1): HUT21_11780 [QTU24992.1]
GH17+GT2 (1): HUT21_14585 [QTU25527.1]
GH18 (1): HUT21_14275 [QTU25470.1]
GH18+CBM12 (1): HUT21_09740 [QTU24619.1]
GH19 (3): HUT21_01075 (fragment) [QTU22993.1]; HUT21_14200 [QTU25455.1]; HUT21_01460 [QTU23062.1]
GH23 (3): HUT21_29815 [QTU28416.1]; HUT21_10520 [QTU24754.1]; HUT21_15040 (MltF) [QTU25617.1]
GH23+CBM50+CBM50 (1): HUT21_03770 [QTU23491.1]
GH33 (1): HUT21_00755 [QTU22936.1]
GH39 (1): HUT21_30195 [QTU28918.1]
GH50 (1): HUT21_13935 [QTU25404.1]
GH73 (1): HUT21_12245 (FlgJ) [QTU25083.1]
GH77 (1): HUT21_05735 (MalQ) [QTU23870.1]
GH102 (1): HUT21_22830 [QTU27110.1]
GH103 (2): HUT21_24495 (MltB) [QTU27420.1]; HUT21_24530 [QTU27426.1]
GH166+CE21 (1): HUT21_05330 [QTU23789.1]
GH186 (2): HUT21_18435 [QTU26263.1]; HUT21_14805 [QTU25570.1]
GHnc (3): HUT21_01835 [QTU23128.1]; HUT21_11325 (MltG) [QTU24907.1]; HUT21_24500 [QTU27421.1]
GT2 (16): HUT21_10080 [QTU24673.1]; HUT21_05035 (ArnC) [QTU23736.1]; HUT21_18130 [QTU26203.1]; HUT21_09455 [QTU24567.1]; HUT21_17875 [QTU26152.1]; HUT21_10635 [QTU24776.1]; HUT21_12225 [QTU25079.1]; HUT21_10570 [QTU24764.1]; HUT21_04810 [QTU23693.1]; HUT21_15295 [QTU28828.1]; HUT21_29690 [QTU28391.1]; HUT21_30165 [QTU28484.1]; HUT21_05770 [QTU23877.1]; HUT21_19740 (PgaC) [QTU26514.1]; HUT21_04815 [QTU23694.1]; HUT21_18430 (MdoH) [QTU26262.1]
GT2+GT2 (2): HUT21_12230 [QTU25080.1]; HUT21_12010 [QTU25037.1]
GT4 (11): HUT21_17880 [QTU26153.1]; HUT21_15705 [QTU25747.1]; HUT21_30200 [QTU28490.1]; HUT21_05305 (PelF) [QTU23784.1]; HUT21_10640 [QTU24777.1]; HUT21_04825 [QTU23696.1]; HUT21_30190 [QTU28489.1]; HUT21_30185 [QTU28488.1]; HUT21_29695 [QTU28392.1]; HUT21_17900 [QTU26157.1]; HUT21_17930 [QTU26163.1]
GT4+GT2 (1): HUT21_10070 [QTU24671.1]
GT5 (1): HUT21_05725 (GlgA) [QTU23868.1]
GT9 (2): HUT21_17940 (WaaF) [QTU26165.1]; HUT21_17935 (WaaC) [QTU26164.1]
GT19 (1): HUT21_14470 (LpxB) [QTU28825.1]
GT28 (1): HUT21_26400 (MurG) [QTU27775.1]
GT30 (1): HUT21_17815 (WaaA) [QTU26141.1]
GT35 (1): HUT21_18550 [QTU26286.1]
GT51 (3): HUT21_25435 (MrcB) [QTU27598.1]; HUT21_22525 (MtgA) [QTU27051.1]; HUT21_18280 [QTU26232.1]
GT83 (2): HUT21_05020 (ArnT) [QTU23733.1]; HUT21_28895 (ArnT) [QTU28244.1]
GT84+GH189+GH94 (1): HUT21_30950 [QTU28631.1]
GT104 (1): HUT21_29920 (EarP) [QTU28437.1]
GT119 (2): HUT21_26395 (FtsW) [QTU28887.1]; HUT21_24490 (RodA) [QTU28873.1]
GT121 (2): HUT21_17865 [QTU26150.1]; HUT21_04820 [QTU23695.1]
GTnc (3): HUT21_04005 [QTU23537.1]; HUT21_12205 (PseG) [QTU25075.1]; HUT21_10075 [QTU24672.1]
GTnc+GT2 (1): HUT21_10060 [QTU24669.1]
PL5 (1): HUT21_15325 [QTU25672.1]
PL7 (2): HUT21_22890 [QTU27122.1]; HUT21_03150 [QTU23371.1]
CE4 (1): HUT21_29375 (PuuE) [QTU28332.1]
CE4+GH153 (1): HUT21_19745 (PgaB) [QTU26515.1]
CE9 (1): HUT21_15010 (NagA) [QTU25611.1]
CE11 (1): HUT21_26430 [QTU27781.1]
AA10 (1): HUT21_09745 [QTU24620.1]
CBM48+GH13 (3): HUT21_05730 (TreZ) [QTU23869.1]; HUT21_05790 (GlgB) [QTU23881.1]; HUT21_05750 (GlgX) [QTU23873.1]
CBM50 (5): HUT21_17680 [QTU26115.1]; HUT21_20465 [QTU26651.1]; HUT21_05385 [QTU23800.1]; HUT21_14385 [QTU25491.1]; HUT21_19030 (LysM) [QTU26380.1]

This is Pseudomonas protegens PGNR2.